# Cell cycle organisation > organelle division > plastid division > peptidoglycan system > GlcNAc:UDP-N-acetylmuramic acid pentapeptide-PP-undecaprenol formation > enzyme MurG

Organism: Chenopodium quinoa
Source: MapMan bin assignment (PLAZA 5.0)

Genes assigned to this bin (2):
- AUR62029919
- LOC110694665 (UDP-N-acetylglucosamine--N-acetylmuramyl-(pentapeptide) pyrophosphoryl-undecaprenol N-acetylglucosamine transferase-like)

Identifier: 13.6.1.8.3.2
Parent bin: Cell cycle organisation > organelle division > plastid division > peptidoglycan system > GlcNAc:UDP-N-acetylmuramic acid pentapeptide-PP-undecaprenol formation
